H2BC21: predicted functional interactions
Reactome functional interaction network. Organism: Homo sapiens.

- H2BC21 has a predicted functional interaction (classifier score) with ATAD2 (0.90), CHAF1A (0.89), CHRAC1 (0.89), DHX15 (0.89), H1-0 (0.92), H1-1 (0.92), H1-10 (0.92), H1-2 (0.96), H1-3 (0.93), H1-4 (0.93), H1-5 (0.92), H1-6 (0.92), H2AC14 (0.90), H2AC20 (0.89), H2AC21 (0.89), H2AJ (0.90), H2AX (0.95), H2BC1 (0.95), H2BC11 (0.92), H2BC12 (0.93), H2BC13 (0.96), H2BC14 (0.95), H3-3A (0.92), H3-4 (0.97), H3C1 (0.89), H3C15 (0.95), H4C1 (0.92), MACROH2A1 (0.92), MACROH2A2 (0.92), MCM2 (0.90), NAP1L1 (0.95), NAP1L4 (0.92), POLE3 (0.89), RBBP4 (0.89), SMARCA5 (0.89), SSRP1 (0.89), SUPT16H (0.89).